# Vitamin B6 metabolism - Parasphingorhabdus cellanae
KEGG pathway parj00750
Organism: Parasphingorhabdus cellanae (Prokaryotes > Bacteria > Alphaproteobacteria > Parasphingorhabdus)
Projected from a reference pathway through KEGG orthologs, so not all of it need apply to this organism.
Only part of this genome's gene assignments is listed here.
Class: Metabolism > Metabolism of cofactors and vitamins

Pyridoxal phosphate biosynthesis, erythrose-4P => pyridoxal-P (module M00124, partly present):
Step 1: D-Erythrose 4-phosphate <=> 4-Phospho-D-erythronate. Reaction R01825.
Step 2: 4-Phospho-D-erythronate <=> 2-Oxo-3-hydroxy-4-phosphobutanoate. Reaction R04210.
Step 3: 2-Oxo-3-hydroxy-4-phosphobutanoate <=> O-Phospho-4-hydroxy-L-threonine. O-Phospho-4-hydroxy-L-threonine + 2-Oxoglutarate <=> 2-Oxo-3-hydroxy-4-phosphobutanoate + L-Glutamate (R05085, EC 2.6.1.52). Catalysed by phosphoserine aminotransferase: J4G78_07740.
Step 4: O-Phospho-4-hydroxy-L-threonine => 2-Amino-3-oxo-4-phosphonooxybutyrate. O-Phospho-4-hydroxy-L-threonine + NAD+ <=> 2-Amino-3-oxo-4-phosphonooxybutyrate + NADH + H+ (R05681, EC 1.1.1.262). Catalysed by 4-hydroxythreonine-4-phosphate dehydrogenase: pdxA (J4G78_04455).
Step 5: 2-Amino-3-oxo-4-phosphonooxybutyrate => 3-Amino-2-oxopropyl phosphate. 2-Amino-3-oxo-4-phosphonooxybutyrate <=> 3-Amino-2-oxopropyl phosphate + CO2 (R07406, EC 1.1.1.262). Catalysed by 4-hydroxythreonine-4-phosphate dehydrogenase: pdxA.
Step 6: 3-Amino-2-oxopropyl phosphate => Pyridoxine phosphate. 3-Amino-2-oxopropyl phosphate + 1-Deoxy-D-xylulose 5-phosphate <=> Pyridoxine phosphate + Orthophosphate + 2 H2O (R05838, EC 2.6.99.2). Catalysed by pyridoxine 5-phosphate synthase: J4G78_13955.
Step 7: Pyridoxine phosphate => Pyridoxal phosphate. Pyridoxine phosphate + Oxygen <=> Hydrogen peroxide + Pyridoxal phosphate (R00278, EC 1.4.3.5). Catalysed by pyridoxamine 5'-phosphate oxidase: J4G78_00935, pdxH (J4G78_06630).

Further reactions:
  O-Phospho-4-hydroxy-L-threonine => 4-Hydroxy-L-threonine. O-Phospho-4-hydroxy-L-threonine + H2O <=> 4-Hydroxy-L-threonine + Orthophosphate (R05086, EC 4.2.3.1). Catalysed by threonine synthase: J4G78_14005.
  Pyridoxine <=> Pyridoxal. Pyridoxine + Oxygen <=> Pyridoxal + Hydrogen peroxide (R01711, EC 1.4.3.5). Catalysed by pyridoxamine 5'-phosphate oxidase: J4G78_00935, pdxH.
  Pyridoxamine phosphate => Pyridoxal phosphate. Pyridoxamine phosphate + H2O + Oxygen <=> Pyridoxal phosphate + Ammonia + Hydrogen peroxide (R00277, EC 1.4.3.5). Catalysed by pyridoxamine 5'-phosphate oxidase: J4G78_00935, pdxH.
  Pyridoxamine <=> Pyridoxal. Pyridoxamine + H2O + Oxygen <=> Pyridoxal + Ammonia + Hydrogen peroxide (R01710, EC 1.4.3.5). Catalysed by pyridoxamine 5'-phosphate oxidase: J4G78_00935, pdxH.
